MapMan bin: RNA biosynthesis > RNA polymerase II-dependent transcription > SAGA transcription co-activator complex > GCN5/ADA4 component
Species: Ostreococcus lucimarinus
Database: MapMan bin assignment (Mercator4 X4, Ensembl Plants 39)
Identifier: 15.3.5.1
Parent bin: RNA biosynthesis > RNA polymerase II-dependent transcription > SAGA transcription co-activator complex

Genes assigned to this bin (1):
- HAG3501 (hypothetical protein)
